A KEGG organism pathway
Organism: Sphingomonas paeninsulae (Prokaryotes > Bacteria > Alphaproteobacteria > Sphingomonas)
The steps and any description are KEGG's general ones. This genome's genes are matched to them by orthology.

[Reaction sequence 1]
Step 1: Phosphoenolpyruvate + D-Erythrose 4-phosphate => 2-Dehydro-3-deoxy-D-arabino-heptonate 7-phosphate. Phosphoenolpyruvate + D-Erythrose 4-phosphate + H2O <=> 2-Dehydro-3-deoxy-D-arabino-heptonate 7-phosphate + Orthophosphate (R01826, EC 2.5.1.54). Catalysed by 3-deoxy-7-phosphoheptulonate synthase: D3Y57_17885.
Step 2: 2-Dehydro-3-deoxy-D-arabino-heptonate 7-phosphate => 3-Dehydroquinate. 2-Dehydro-3-deoxy-D-arabino-heptonate 7-phosphate <=> 3-Dehydroquinate + Orthophosphate (R03083, EC 4.2.3.4). Catalysed by 3-dehydroquinate synthase: D3Y57_18930.
Step 3: 3-Dehydroquinate <=> 3-Dehydroshikimate. 3-Dehydroquinate <=> 3-Dehydroshikimate + H2O (R03084, EC 4.2.1.10). Catalysed by 3-dehydroquinate dehydratase II: aroQ (D3Y57_17000).
Step 4: 3-Dehydroshikimate <=> Shikimate. Shikimate + NADP+ <=> 3-Dehydroshikimate + NADPH + H+ (R02413, EC 1.1.1.25). Catalysed by shikimate dehydrogenase: D3Y57_07490, aroE (D3Y57_12355).
Step 5: Shikimate => Shikimate 3-phosphate. ATP + Shikimate <=> ADP + Shikimate 3-phosphate (R02412, EC 2.7.1.71). Catalysed by shikimate kinase: D3Y57_18935.
Step 6: Shikimate 3-phosphate <=> 5-O-(1-Carboxyvinyl)-3-phosphoshikimate. Phosphoenolpyruvate + Shikimate 3-phosphate <=> Orthophosphate + 5-O-(1-Carboxyvinyl)-3-phosphoshikimate (R03460, EC 2.5.1.19). Catalysed by 3-phosphoshikimate 1-carboxyvinyltransferase: D3Y57_05600.
Step 7: 5-O-(1-Carboxyvinyl)-3-phosphoshikimate => Chorismate. 5-O-(1-Carboxyvinyl)-3-phosphoshikimate <=> Chorismate + Orthophosphate (R01714, EC 4.2.3.5). Catalysed by chorismate synthase: D3Y57_10530.

[Reaction sequence 2 (genes listed for only part of it)]
Step 1: Chorismate => Anthranilate. Chorismate + Ammonia <=> Anthranilate + Pyruvate + H2O (R00985, EC 4.1.3.27). Catalysed by anthranilate synthase component I: D3Y57_18675; anthranilate synthase component II: D3Y57_18670. Alternatively: Chorismate + L-Glutamine <=> Anthranilate + Pyruvate + L-Glutamate (R00986, EC 4.1.3.27). Catalysed by anthranilate synthase component I: D3Y57_18675; anthranilate synthase component II: D3Y57_18670.
Step 2: Anthranilate <=> N-(5-Phospho-D-ribosyl)anthranilate. Reaction R01073. No gene is listed for this step.
Step 3: N-(5-Phospho-D-ribosyl)anthranilate <=> 1-(2-Carboxyphenylamino)-1-deoxy-D-ribulose 5-phosphate (R03509, EC 5.3.1.24). Catalysed by phosphoribosylanthranilate isomerase: D3Y57_18795.
Step 4: 1-(2-Carboxyphenylamino)-1-deoxy-D-ribulose 5-phosphate <=> Indoleglycerol phosphate. 1-(2-Carboxyphenylamino)-1-deoxy-D-ribulose 5-phosphate <=> Indoleglycerol phosphate + CO2 + H2O (R03508, EC 4.1.1.48). Catalysed by indole-3-glycerol phosphate synthase: trpC (D3Y57_18660).
Step 5: Indoleglycerol phosphate <=> L-Tryptophan. L-Serine + Indoleglycerol phosphate <=> L-Tryptophan + D-Glyceraldehyde 3-phosphate + H2O (R02722, EC 4.2.1.20). Catalysed by tryptophan synthase alpha chain: D3Y57_18785; tryptophan synthase beta chain: trpB (D3Y57_18790).

[Reaction sequence 3]
Step 1: Chorismate <=> Prephenate (R01715, EC 5.4.99.5). Catalysed by chorismate mutase: D3Y57_14505.
Step 2: Prephenate => Phenylpyruvate. Prephenate <=> Phenylpyruvate + H2O + CO2 (R01373, EC 4.2.1.51). Catalysed by prephenate dehydratase: D3Y57_13160.
Step 3: Phenylpyruvate <=> L-Phenylalanine. L-Phenylalanine + 2-Oxoglutarate <=> Phenylpyruvate + L-Glutamate (R00694, EC 2.6.1.9). Catalysed by histidinol-phosphate aminotransferase: D3Y57_12505.

[Further reactions]
- Prephenate <=> 3-(4-Hydroxyphenyl)pyruvate. Prephenate + NAD+ <=> 3-(4-Hydroxyphenyl)pyruvate + CO2 + NADH + H+ (R01728, EC 1.3.1.12). Catalysed by cyclohexadieny/prephenate dehydrogenase: D3Y57_12500.
- 3-(4-Hydroxyphenyl)pyruvate <=> L-Tyrosine. L-Tyrosine + 2-Oxoglutarate <=> 3-(4-Hydroxyphenyl)pyruvate + L-Glutamate (R00734, EC 2.6.1.9). Catalysed by histidinol-phosphate aminotransferase: D3Y57_12505.
- L-Arogenate => L-Tyrosine. L-Arogenate + NAD+ <=> L-Tyrosine + CO2 + NADH + H+ (R00732, EC 1.3.1.43). Catalysed by cyclohexadieny/prephenate dehydrogenase: D3Y57_12500.
- L-Arogenate => L-Phenylalanine. L-Arogenate <=> L-Phenylalanine + H2O + CO2 (R00691, EC 4.2.1.51). Catalysed by prephenate dehydratase: D3Y57_13160.
- Indoleglycerol phosphate <=> Indole. Indoleglycerol phosphate <=> Indole + D-Glyceraldehyde 3-phosphate (R02340, EC 4.2.1.20). Catalysed by tryptophan synthase alpha chain: D3Y57_18785; tryptophan synthase beta chain: trpB.
- Indole => L-Tryptophan. L-Serine + Indole <=> L-Tryptophan + H2O (R00674, EC 4.2.1.20). Catalysed by tryptophan synthase alpha chain: D3Y57_18785; tryptophan synthase beta chain: trpB.
- L-Phenylalanine => L-Tyrosine. Tetrahydrobiopterin + L-Phenylalanine + Oxygen <=> Dihydrobiopterin + L-Tyrosine + H2O (R01795, EC 1.14.16.1). Catalysed by phenylalanine-4-hydroxylase: D3Y57_17425.

This pathway is Phenylalanine, tyrosine and tryptophan biosynthesis - Sphingomonas paeninsulae.
KEGG pathway spha00400
Class: Metabolism > Amino acid metabolism

[Modules complete in this genome]
- Shikimate pathway, phosphoenolpyruvate + erythrose-4P => chorismate (M00022)
